Tricarboxylic acid cycle in Allopontixanthobacter confluentis

Class: Carbohydrate metabolism. Proteins placed by automatic annotation (unreviewed entries).

Sub-pathway: isocitrate from oxaloacetate
Step 1 of 2: citrate synthase (unknown stereospecificity) (EC 2.3.3.16); citrate (Si)-synthase (EC 2.3.3.1). Genes: GRI44_05515 (A0A6L7GFE6)
  oxaloacetate + acetyl-CoA + H2O = citrate + CoA + H(+) [RHEA:16845]
Step 2 of 2: aconitate hydratase (EC 4.2.1.3); 2-methylisocitrate dehydratase (EC 4.2.1.99). Genes: acnA (GRI44_12550, A0A6L7GHR2)
  citrate = D-threo-isocitrate [RHEA:10336]
  (2S,3R)-3-hydroxybutane-1,2,3-tricarboxylate = 2-methyl-cis-aconitate + H2O [RHEA:17941]

Sub-pathway: succinate from succinyl-CoA (ligase route)
Step 1 of 1: succinate--CoA ligase (ADP-forming) (EC 6.2.1.5); succinate--CoA ligase (GDP-forming) (EC 6.2.1.4). Genes: sucD (GRI44_06650, A0A6L7GEP4)
  succinate + ATP + CoA = succinyl-CoA + ADP + phosphate [RHEA:17661]
  GTP + succinate + CoA = succinyl-CoA + GDP + phosphate [RHEA:22120]
Step 1 of 1: succinate--CoA ligase (ADP-forming) (EC 6.2.1.5); succinate--CoA ligase (GDP-forming) (EC 6.2.1.4); malate--CoA ligase (EC 6.2.1.9). Genes: sucC (GRI44_10205, A0A6L7GGS0)
  succinate + ATP + CoA = succinyl-CoA + ADP + phosphate [RHEA:17661]
  GTP + succinate + CoA = succinyl-CoA + GDP + phosphate [RHEA:22120]
  (S)-malate + ATP + CoA = (S)-malyl-CoA + ADP + phosphate [RHEA:26193]

Sub-pathway: fumarate from succinate (eukaryal route)
Step 1 of 1: succinate dehydrogenase (EC 1.3.5.1). Genes: GRI44_06030 (A0A6L7GEF8), sdhB (GRI44_05720, A0A6L7GFL0)
  a quinone + succinate = fumarate + a quinol [RHEA:40523]

Not placed at a step:
Other members. Genes: sdhD (GRI44_06035, A0A6L7GH82)
